Tetrahydrofolylpolyglutamate biosynthesis in Thermochaetoides thermophila DSM 1495

Class: Cofactor biosynthesis. Proteins placed by automatic annotation (unreviewed entries).

Member: tetrahydrofolate synthase (EC 6.3.2.17). Genes: CTHT_0073830 (G0SHY6), CTHT_0073840 (G0SHY7)
  (6S)-5,6,7,8-tetrahydrofolyl-(gamma-L-Glu)(n) + L-glutamate + ATP = (6S)-5,6,7,8-tetrahydrofolyl-(gamma-L-Glu)(n+1) + ADP + phosphate + H(+) [RHEA:10580]
Other members. Genes: CTHT_0066900 (G0SGM8)
